Organism: Zea mays
Source: MapMan bin assignment (PLAZA 5.0)

Genes assigned to this bin (2):
- LOC100127013 (NADH dehydrogenase 2)
- LOC100192583 (NADH-ubiquinone oxidoreductase subunit)

MapMan bin: Cellular respiration > oxidative phosphorylation > NADH dehydrogenase complex > module Q (electron output) > component NQO6/PSST
Identifier: 2.4.1.2.3
Parent bin: Cellular respiration > oxidative phosphorylation > NADH dehydrogenase complex > module Q (electron output)
